Adenosylcobalamin biosynthesis in Paraburkholderia dioscoreae

Class: Cofactor biosynthesis. Proteins placed by automatic annotation (unreviewed entries).

Sub-pathway: cob(II)yrinate a,c-diamide from precorrin-2 (aerobic route)
Step 1 of 10: precorrin-2 C(20)-methyltransferase (EC 2.1.1.130). Genes: cobI (PDMSB3_1863, A0A5Q4ZMA1)
  precorrin-2 + S-adenosyl-L-methionine = precorrin-3A + S-adenosyl-L-homocysteine + H(+) [RHEA:16841]

Sub-pathway: cob(II)yrinate a,c-diamide from sirohydrochlorin (anaerobic route)
Step 6 of 10: cobalt-precorrin-5B (C(1))-methyltransferase (EC 2.1.1.195). Genes: cbiD (PDMSB3_1859, A0A5Q4ZIM0)
  Co-precorrin-5B + S-adenosyl-L-methionine = Co-precorrin-6A + S-adenosyl-L-homocysteine [RHEA:26285]

Sub-pathway: adenosylcobalamin from cob(II)yrinate a,c-diamide
Step 2 of 7: corrinoid adenosyltransferase (EC 2.5.1.17). Genes: cobO (PDMSB3_1433, A0A5Q4Z390)
  2 cob(II)yrinate a,c diamide + reduced [electron-transfer flavoprotein] + 2 ATP = 2 adenosylcob(III)yrinate a,c-diamide + 2 triphosphate + oxidized [electron-transfer flavoprotein] + 3 H(+) [RHEA:11528]
  2 cob(II)alamin + reduced [electron-transfer flavoprotein] + 2 ATP = 2 adenosylcob(III)alamin + 2 triphosphate + oxidized [electron-transfer flavoprotein] + 3 H(+) [RHEA:28671]
Step 5 of 7: adenosylcobinamide-phosphate guanylyltransferase (EC 2.7.7.62); adenosylcobinamide kinase (EC 2.7.1.156). Genes: cobP (PDMSB3_0884, A0A5Q4ZDI8)
  adenosylcob(III)inamide phosphate + GTP + H(+) = adenosylcob(III)inamide-GDP + diphosphate [RHEA:22712]
  adenosylcob(III)inamide + ATP = adenosylcob(III)inamide phosphate + ADP + H(+) [RHEA:15769]
  adenosylcob(III)inamide + GTP = adenosylcob(III)inamide phosphate + GDP + H(+) [RHEA:15765]
Step 7 of 7: adenosylcobinamide-GDP ribazoletransferase (EC 2.7.8.26). Genes: cobS (PDMSB3_0879, A0A5Q4Z814)
  alpha-ribazole 5'-phosphate + adenosylcob(III)inamide-GDP = adenosylcob(III)alamin 5'-phosphate + GMP + H(+) [RHEA:23560]
  alpha-ribazole + adenosylcob(III)inamide-GDP = adenosylcob(III)alamin + GMP + H(+) [RHEA:16049]

Not placed at a step:
Member: threonine-phosphate decarboxylase (EC 4.1.1.81). Genes: cobC (PDMSB3_0882, A0A5Q4ZB28)
  O-phospho-L-threonine + H(+) = (R)-1-aminopropan-2-yl phosphate + CO2 [RHEA:11492]
Other members. Genes: cobD (PDMSB3_3274, A0A5Q4YW09), cobK (PDMSB3_1858, A0A5Q4YY04), cobL (PDMSB3_1860, A0A5Q4Z3D2), cobQ (PDMSB3_0885, A0A5Q4Z5W6), cobD (PDMSB3_0883, A0A5Q4ZB08), cobM (PDMSB3_1857, A0A5Q4ZL86), cobH (PDMSB3_1862, A0A5Q4ZMJ5), PDMSB3_1864 (A0A5Q4ZQA6)
